# RNA processing > organelle machinery > pre-mRNA splicing > plastidial RNA splicing > group-II intron splicing > splicing factor (PBF2)

Organism: Arabidopsis thaliana
Source: MapMan bin assignment (PLAZA 5.0)

Genes assigned to this bin (1):
- AT3G42630 (Pentatricopeptide repeat (PPR) superfamily protein)

Identifier: 16.11.4.1.1.12
Parent bin: RNA processing > organelle machinery > pre-mRNA splicing > plastidial RNA splicing > group-II intron splicing
